Glutathione metabolism in Alteromonas profundi

Class: Sulfur metabolism. Proteins placed by automatic annotation (unreviewed entries).

Member: gamma-glutamyltransferase (EC 2.3.2.2); glutathione gamma-glutamate hydrolase (EC 3.4.19.13). Genes: ggt (GTH32_17775, A0A7X5LP78)
  an N-terminal (5-L-glutamyl)-[peptide] + an alpha-amino acid = 5-L-glutamyl amino acid + an N-terminal L-alpha-aminoacyl-[peptide] [RHEA:23904]
  glutathione + H2O = L-cysteinylglycine + L-glutamate [RHEA:28807]
  an S-substituted glutathione + H2O = an S-substituted L-cysteinylglycine + L-glutamate [RHEA:59468]
Member: glutathione gamma-glutamate hydrolase (EC 3.4.19.13); gamma-glutamyltransferase (EC 2.3.2.2). Genes: ggt (GTH32_17085, A0A7X5LQ03)
  glutathione + H2O = L-cysteinylglycine + L-glutamate [RHEA:28807]
  an N-terminal (5-L-glutamyl)-[peptide] + an alpha-amino acid = 5-L-glutamyl amino acid + an N-terminal L-alpha-aminoacyl-[peptide] [RHEA:23904]
  an S-substituted glutathione + H2O = an S-substituted L-cysteinylglycine + L-glutamate [RHEA:59468]
Member: glutathione gamma-glutamate hydrolase (EC 3.4.19.13); gamma-glutamyltransferase (EC 2.3.2.2). Genes: ggt (GTH32_12980, A0A7X5RLM8)
  an S-substituted glutathione + H2O = an S-substituted L-cysteinylglycine + L-glutamate [RHEA:59468]
  glutathione + H2O = L-cysteinylglycine + L-glutamate [RHEA:28807]
  an N-terminal (5-L-glutamyl)-[peptide] + an alpha-amino acid = 5-L-glutamyl amino acid + an N-terminal L-alpha-aminoacyl-[peptide] [RHEA:23904]
